Gluconeogenesis in Marivita geojedonensis

Class: Carbohydrate biosynthesis. Proteins placed by automatic annotation (unreviewed entries).

Member: pyruvate, water dikinase (EC 2.7.9.2). Genes: MGEO_10630 (A0A1X4NKS6)
  pyruvate + ATP + H2O = phosphoenolpyruvate + AMP + phosphate + 2 H(+) [RHEA:11364]
Member: glucose-6-phosphate isomerase (EC 5.3.1.9). Genes: pgi (MGEO_11200, A0A1X4NKI2)
  alpha-D-glucose 6-phosphate = beta-D-fructose 6-phosphate [RHEA:11816]
Member: triose-phosphate isomerase (EC 5.3.1.1). Genes: tpiA (MGEO_06050, A0A1X4NNM4)
  D-glyceraldehyde 3-phosphate = dihydroxyacetone phosphate [RHEA:18585]
Member: phosphoenolpyruvate carboxykinase (ATP) (EC 4.1.1.49). Genes: pckA (MGEO_00045, A0A1X4NPY2)
  oxaloacetate + ATP = phosphoenolpyruvate + ADP + CO2 [RHEA:18617]
Member: pyruvate carboxylase (EC 6.4.1.1). Genes: MGEO_19855 (A0A1X4N9Y5)
  hydrogencarbonate + pyruvate + ATP = oxaloacetate + ADP + phosphate + H(+) [RHEA:20844]
